A KEGG organism pathway
Organism: Cupriavidus gilardii (Prokaryotes > Bacteria > Betaproteobacteria > Cupriavidus)
Genes are placed on KEGG's reference pathway by orthology. The organism may not use every step.

## Reaction sequence 1
(1) L-Tyrosine <=> 3-(4-Hydroxyphenyl)pyruvate. L-Tyrosine + 2-Oxoglutarate <=> 3-(4-Hydroxyphenyl)pyruvate + L-Glutamate (R00734, EC 2.6.1.57, 2.6.1.9). Catalysed by histidinol-phosphate aminotransferase: hisC (CR3_2524), hisC (CR3_0691); aromatic-amino-acid transaminase: tyrB (CR3_0937), tyrB (CR3_3642).
(2) 3-(4-Hydroxyphenyl)pyruvate => Homogentisate. 3-(4-Hydroxyphenyl)pyruvate + Oxygen <=> Homogentisate + CO2 (R02521, EC 1.13.11.27). Catalysed by 4-hydroxyphenylpyruvate dioxygenase: hppD (CR3_3640).
(3) Homogentisate => 4-Maleylacetoacetate. Homogentisate + Oxygen <=> 4-Maleylacetoacetate (R02519, EC 1.13.11.5). Catalysed by homogentisate 1,2-dioxygenase: CR3_4108.
(4) 4-Maleylacetoacetate <=> 4-Fumarylacetoacetate (R03181, EC 5.2.1.2). Catalysed by maleylacetoacetate isomerase: nagL (CR3_0284).
(5) 4-Fumarylacetoacetate => Acetoacetate + Fumarate. Acetoacetate + Fumarate <=> 4-Fumarylacetoacetate + H2O (R01364, EC 3.7.1.2). Catalysed by fumarylacetoacetase: fahA (CR3_4107).

## Further reactions
* 5-Carboxymethyl-2-hydroxymuconate <=> 5-Carboxy-2-oxohept-3-enedioate (R04379, EC 5.3.3.10). Catalysed by 5-carboxymethyl-2-hydroxymuconate isomerase: hpcD (CR3_3548).
* 3-Fumarylpyruvate => Pyruvate + Fumarate. 3-Fumarylpyruvate + H2O <=> Fumarate + Pyruvate (R01085, EC 3.7.1.20). Catalysed by fumarylpyruvate hydrolase: nagK (CR3_1668), nagK (CR3_0283).
* 2,4-Dihydroxyhept-2-enedioate => Succinate semialdehyde. Succinate semialdehyde + Pyruvate <=> 2,4-Dihydroxyhept-2-enedioate (R01647, EC 4.1.2.52). Catalysed by 4-hydroxy-2-oxoheptanedioate aldolase: hpaI (CR3_3597), hpaI (CR3_3857).
* Succinate semialdehyde => Succinate. Succinate semialdehyde + NAD+ + H2O <=> Succinate + NADH + H+ (R00713, EC 1.2.1.16). Catalysed by succinate-semialdehyde dehydrogenase / glutarate-semialdehyde dehydrogenase: gabD (CR3_3596), gabD (CR3_3230), gabD (CR3_3150), gabD (CR3_0540).
* Succinate semialdehyde => Succinate. Succinate semialdehyde + NADP+ + H2O <=> Succinate + NADPH + H+ (R00714, EC 1.2.1.16, 1.2.1.79). Catalysed by succinate-semialdehyde dehydrogenase / glutarate-semialdehyde dehydrogenase: gabD.
* (R)-3-(4-Hydroxyphenyl)lactate <=> 3-(4-Hydroxyphenyl)pyruvate. (R)-3-(4-Hydroxyphenyl)lactate + NAD+ <=> 3-(4-Hydroxyphenyl)pyruvate + NADH + H+ (R03337, EC 1.1.1.237). Catalysed by hydroxycarboxylate dehydrogenase B: ybiC (CR3_3549).
* (R)-3-(4-Hydroxyphenyl)lactate <=> 3-(4-Hydroxyphenyl)pyruvate. (R)-3-(4-Hydroxyphenyl)lactate + NADP+ <=> 3-(4-Hydroxyphenyl)pyruvate + NADPH + H+ (R03339, EC 1.1.1.237). Catalysed by hydroxycarboxylate dehydrogenase B: ybiC.
* 3,4-Dihydroxyphenylethyleneglycol <=> 3,4-Dihydroxymandelaldehyde. 3,4-Dihydroxyphenylethyleneglycol + NAD+ <=> 3,4-Dihydroxymandelaldehyde + NADH + H+ (R04880, EC 1.1.1.1). Catalysed by S-(hydroxymethyl)glutathione dehydrogenase / alcohol dehydrogenase: adhC (CR3_3508), adhC (CR3_4536).

Name of this pathway: Tyrosine metabolism - Cupriavidus gilardii
KEGG pathway cgd00350
Class: Metabolism > Amino acid metabolism

## Modules complete in this genome
* Tyrosine degradation, tyrosine => homogentisate (M00044)
